Organism: Ictidomys tridecemlineatus
Source: Rat Genome Database Pathway Ontology annotations
Evidence codes: ISO sequence orthology

Genes annotated directly (2):
- Agt (angiotensinogen): ISO PMID:16380540
- Agtr2: ISO PMID:16380540

Pathway: angiotensin III signaling pathway via AT2 receptor
The role of angiotensin type 2 receptor is less well understood. In rats, angiotensin III can mediate natriuresis through the activation of receptor type 2.
Identifier: PW:0000531
Parent terms: is a angiotensin III signaling pathway
